# Photosynthesis > photophosphorylation > photosystem I > PS-I complex > component PsaG

Organism: Oryza sativa ssp. japonica
Source: MapMan bin assignment (PLAZA 5.0)

Genes assigned to this bin (1):
- LOC4347395 (photosystem I reaction center subunit V, chloroplastic)

Identifier: 1.1.4.2.7
Parent bin: Photosynthesis > photophosphorylation > photosystem I > PS-I complex
